Lysine metabolism in Cnuibacter physcomitrellae XA T
Subsystem of EMBL GEMs Cnuibacter physcomitrellae XA T, a genome-scale metabolic model of Cnuibacter physcomitrellae XA T. It holds 6 reactions and 6 genes.
The model file names no subsystems; reactions are grouped by the subsystem or pathway that their identifiers have in BiGG, VMH, KEGG or MetaCyc, so a group may be only a fragment of its pathway.

reaction | equation | compartment | EC | gene rule | PMID
LYSMO: Lysine oxygenase | L-Lysine + O2 → CO2 + H+ + H2O + 5-Aminopentanamide | cytosol | 1.13.12.2 | - | -
APENTAMAH | H2O + 5-Aminopentanamide → 5-Aminopentanoate + Ammonia | cytosol | 3.5.1.30 | WP_085021462.1 | -
APTNAT: 5-aminopentanoate:2-oxoglutarate aminotransferase | 2-Oxoglutarate + 5-Aminopentanoate ⇌ L-Glutamate + 5-Oxopentanoate | cytosol | 2.6.1.48 | WP_085019987.1 | -
OXPTNDH: Glutarate-semialdehyde:NAD+ oxidoreductase | H2O + NAD+ + 5-Oxopentanoate → 2 H+ + NADH + Glutarate | cytosol | 1.2.1.20 | WP_085020228.1 or WP_085020888.1 or WP_085021817.1 | -
GLCOAS: Glutaryl-CoA synthetase | ATP + CoA + Glutarate → ADP + Phosphate + Glutaryl-CoA | cytosol | 6.2.1.6 | - | -
GLUTCOADHc: Glutaryl-CoA dehydrogenase (citosol) | FAD + H+ + Glutaryl-CoA → Crotonoyl-CoA + CO2 + FADH2 | cytosol | 1.3.99.7 | WP_085018549.1 | -

Genes: WP_085021462.1, WP_085019987.1, WP_085018549.1, WP_085020228.1, WP_085020888.1, WP_085021817.1